Protein biosynthesis > ribosome biogenesis > small ribosomal subunit (SSU) > SSU proteome > component RPSa
Oropetium thomaeum, MapMan bin assignment (PLAZA 5.0)

Identifier: 17.1.3.1.1
Parent bin: Protein biosynthesis > ribosome biogenesis > small ribosomal subunit (SSU) > SSU proteome

Genes assigned to this bin (3):
- Ot_Chr4_g19778
- Ot_Chr4_gn35235
- Ot_Chr7_g10570
